beta-Alanine metabolism - Trabulsiella odontotermitis
KEGG pathway toe00410
Organism: Trabulsiella odontotermitis (Prokaryotes > Bacteria > Enterobacteria > Trabulsiella)
Projected from a reference pathway through KEGG orthologs, so not all of it need apply to this organism.
Class: Metabolism > Metabolism of other amino acids

Reactions
  Propenoyl-CoA <=> 3-Hydroxypropionyl-CoA. 3-Hydroxypropionyl-CoA <=> Propenoyl-CoA + H2O (R03045, EC 4.2.1.17). Catalysed by enoyl-CoA hydratase: QMG90_10750; 3-hydroxyacyl-CoA dehydrogenase / enoyl-CoA hydratase / 3-hydroxybutyryl-CoA epimerase: fadJ (QMG90_07285); 3-hydroxyacyl-CoA dehydrogenase / enoyl-CoA hydratase / 3-hydroxybutyryl-CoA epimerase / enoyl-CoA isomerase: fadB (QMG90_20890).
  beta-Alanine <=> 3-Oxopropanoate. beta-Alanine + 2-Oxoglutarate <=> 3-Oxopropanoate + L-Glutamate (R00908, EC 2.6.1.19). Catalysed by 4-aminobutyrate aminotransferase: QMG90_01055.
  beta-Alanine => Pantothenate. ATP + (R)-Pantoate + beta-Alanine <=> AMP + Diphosphate + Pantothenate (R02473, EC 6.3.2.1). Catalysed by pantoate--beta-alanine ligase: panC (QMG90_17520).
  L-Aspartate => beta-Alanine. L-Aspartate <=> beta-Alanine + CO2 (R00489, EC 4.1.1.11). Catalysed by aspartate 1-decarboxylase: panD (QMG90_17525).
  5,6-Dihydrouracil <=> 3-Ureidopropionate. 5,6-Dihydrouracil + H2O <=> 3-Ureidopropionate (R02269, EC 3.5.2.2). Catalysed by dihydropyrimidinase: hydA (QMG90_02885).
  3-Aminopropanal => beta-Alanine. 3-Aminopropanal + NAD+ + H2O <=> beta-Alanine + NADH + H+ (R00904, EC 1.2.1.3). Catalysed by aldehyde dehydrogenase (NAD+): QMG90_02975.
  4-Aminobutyraldehyde => 4-Aminobutanoate. 4-Aminobutyraldehyde + NAD+ + H2O <=> 4-Aminobutanoate + NADH + H+ (R02549, EC 1.2.1.19, 1.2.1.3). Catalysed by aldehyde dehydrogenase (NAD+): QMG90_02975; aminobutyraldehyde dehydrogenase: patD (QMG90_10980).
  1,3-Diaminopropane => 3-Aminopropanal. 1,3-Diaminopropane + Oxygen + H2O <=> 3-Aminopropanal + Ammonia + Hydrogen peroxide (R03139, EC 1.4.3.21). Catalysed by primary-amine oxidase: tynA (QMG90_10715).
